Organism: Lactobacillus psittaci DSM 15354. Proteins placed by automatic annotation (unreviewed entries).

Sub-pathway: IMP from hypoxanthine
Step 1 of 1: hypoxanthine phosphoribosyltransferase (EC 2.4.2.8). Genes: FC23_GL000072 (A0A0R1S4J5)
  GMP + diphosphate = guanine + 5-phospho-alpha-D-ribose 1-diphosphate [RHEA:25424]
  IMP + diphosphate = hypoxanthine + 5-phospho-alpha-D-ribose 1-diphosphate [RHEA:17973]

Pathway: IMP biosynthesis via salvage pathway (purine metabolism) in Lactobacillus psittaci DSM 15354.
